Isopentenyl diphosphate biosynthesis via mevalonate pathway in Globicatella sulfidifaciens DSM 15739

Class: Isoprenoid biosynthesis. Proteins placed by automatic annotation (unreviewed entries).

Other members. Genes: SAMN02746011_00902 (A0A1T4KZ61), SAMN02746011_00904 (A0A1T4KZC5)
